# Lipid metabolism > galactolipid and sulfolipid biosynthesis > digalactosyldiacylglycerol synthase (DGD)

Organism: Acer truncatum
Source: MapMan bin assignment (PLAZA 5.0)

Genes assigned to this bin (2):
- Atru.chr5.439
- Atru.chr8.1358

Identifier: 5.3.3
Parent bin: Lipid metabolism > galactolipid and sulfolipid biosynthesis
